One subsystem of EMBL GEMs Chondromyces apiculatus DSM 436, a genome-scale metabolic model of Chondromyces apiculatus DSM 436: 3 reactions and 8 genes.
The model file names no subsystems; reactions are grouped by the subsystem or pathway that their identifiers have in BiGG, VMH, KEGG or MetaCyc, so a group may be only a fragment of its pathway.

reaction | equation | compartment | EC | gene rule | PMID
Acyl-CoA dehydrogenase (butanoyl-CoA) | Crotonoyl-CoA + H+ + NADH => Butanoyl-CoA + NAD+ | cytosol | 1.3.99.2 | WP_044235869.1 or WP_044244378.1 or WP_044245764.1 or WP_044248433.1 | -
Acyl-CoA dehydrogenase (hexanoyl-CoA) | H+ + Trans-Hex-2-enoyl-CoA + NADH => Hexanoyl-CoA (n-C6:0CoA) + NAD+ | cytosol | 1.3.1.44 | WP_044235869.1 | -
Fatty acid  CoA ligase  tetradecanoate | ATP + CoA + Tetradecanoate (n-C14:0) => AMP + Diphosphate + Tetradecanoyl-CoA (n-C14:0CoA) | cytosol | - | WP_044238316.1 or WP_044239600.1 or WP_044250121.1 or WP_052376589.1 | -

Genes: WP_044235869.1, WP_044244378.1, WP_044245764.1, WP_044248433.1, WP_044238316.1, WP_044239600.1, WP_044250121.1, WP_052376589.1

Subsystem: Fatty Acid Degradation